# Glycine, serine and threonine metabolism - Brevundimonas diminuta
KEGG pathway bdm00260
Organism: Brevundimonas diminuta (Prokaryotes > Bacteria > Alphaproteobacteria > Brevundimonas)
Derived from the reference map by orthology, which does not show that the pathway is active here.
Class: Metabolism > Amino acid metabolism

[Threonine biosynthesis, aspartate => homoserine => threonine (module M00018, complete in this genome)]
Step 1: L-Aspartate => 4-Phospho-L-aspartate. ATP + L-Aspartate <=> ADP + 4-Phospho-L-aspartate (R00480, EC 2.7.2.4). Catalysed by aspartate kinase: EQG53_05325.
Step 2: 4-Phospho-L-aspartate => L-Aspartate 4-semialdehyde. L-Aspartate 4-semialdehyde + Orthophosphate + NADP+ <=> 4-Phospho-L-aspartate + NADPH + H+ (R02291, EC 1.2.1.11). Catalysed by aspartate-semialdehyde dehydrogenase: EQG53_03665.
Step 3: L-Aspartate 4-semialdehyde <=> L-Homoserine. L-Homoserine + NAD+ <=> L-Aspartate 4-semialdehyde + NADH + H+ (R01773, EC 1.1.1.3). Catalysed by homoserine dehydrogenase: EQG53_07020. Alternatively: L-Homoserine + NADP+ <=> L-Aspartate 4-semialdehyde + NADPH + H+ (R01775, EC 1.1.1.3). Catalysed by homoserine dehydrogenase: EQG53_07020.
Step 4: L-Homoserine => O-Phospho-L-homoserine. ATP + L-Homoserine <=> ADP + O-Phospho-L-homoserine (R01771, EC 2.7.1.39). Catalysed by homoserine kinase type II: EQG53_07025.
Step 5: O-Phospho-L-homoserine => L-Threonine. O-Phospho-L-homoserine + H2O <=> L-Threonine + Orthophosphate (R01466, EC 4.2.3.1). Catalysed by threonine synthase: EQG53_07035.

[Glycine cleavage system (module M00621, complete in this genome)]
Step 1: Glycine + Lipoylprotein <=> [Protein]-S8-aminomethyldihydrolipoyllysine + CO2 (R03425, EC 1.4.4.2). Catalysed by glycine cleavage system P protein (glycine dehydrogenase) subunit 1: EQG53_07130; glycine cleavage system P protein (glycine dehydrogenase) subunit 2: EQG53_07125.
Step 2: [Protein]-S8-aminomethyldihydrolipoyllysine + Tetrahydrofolate <=> Dihydrolipoylprotein + 5,10-Methylenetetrahydrofolate + Ammonia (R04125, EC 2.1.2.10). Catalysed by glycine cleavage system T protein (aminomethyltransferase): gcvT (EQG53_07140).
Step 3: Dihydrolipoylprotein => Lipoylprotein. Dihydrolipoylprotein + NAD+ <=> Lipoylprotein + NADH + H+ (R03815, EC 1.8.1.4). Catalysed by dihydrolipoyl dehydrogenase: lpdA (EQG53_11735), lpdA (EQG53_01705), lpdA (EQG53_02115).
Step 4: From the substrate of step 2: Glycine + Tetrahydrofolate => Ammonia + 5,10-Methylenetetrahydrofolate. Glycine + Tetrahydrofolate + NAD+ <=> 5,10-Methylenetetrahydrofolate + Ammonia + CO2 + NADH + H+ (R01221, EC 1.4.1.27). Catalysed by glycine cleavage system P protein (glycine dehydrogenase) subunit 1: EQG53_07130; glycine cleavage system P protein (glycine dehydrogenase) subunit 2: EQG53_07125; dihydrolipoyl dehydrogenase: lpdA; glycine cleavage system T protein (aminomethyltransferase): gcvT; glycine cleavage system H protein: gcvH (EQG53_07135).

[Cysteine biosynthesis, homocysteine + serine => cysteine (module M00338, complete in this genome)]
Step 1: L-Serine + L-Homocysteine => L-Cystathionine. L-Serine + L-Homocysteine <=> L-Cystathionine + H2O (R01290, EC 4.2.1.22). Catalysed by cystathionine beta-synthase: EQG53_09490.
Step 2: L-Cystathionine <=> L-Cysteine. L-Cystathionine + H2O <=> L-Cysteine + Ammonia + 2-Oxobutanoate (R01001, EC 4.4.1.1). Catalysed by cystathionine gamma-lyase: EQG53_09495.

[Serine biosynthesis, glycerate-3P => serine (module M00020, partly present)]
Step 1: 3-Phospho-D-glycerate <=> 3-Phosphonooxypyruvate. 3-Phospho-D-glycerate + NAD+ <=> 3-Phosphonooxypyruvate + NADH + H+ (R01513, EC 1.1.1.95). Catalysed by D-3-phosphoglycerate dehydrogenase / 2-oxoglutarate reductase: EQG53_15990.
Step 2: 3-Phosphonooxypyruvate <=> O-Phospho-L-serine. O-Phospho-L-serine + 2-Oxoglutarate <=> 3-Phosphonooxypyruvate + L-Glutamate (R04173, EC 2.6.1.52). Catalysed by phosphoserine aminotransferase: EQG53_16485.
Step 3: O-Phospho-L-serine => L-Serine. Reaction R00582. No gene is listed for this step.

[Further reactions]
Glycine <=> L-Serine. 5,10-Methylenetetrahydrofolate + Glycine + H2O <=> Tetrahydrofolate + L-Serine (R00945, EC 2.1.2.1). Catalysed by glycine hydroxymethyltransferase: EQG53_10990, EQG53_01425.
L-Serine => Pyruvate. L-Serine <=> Pyruvate + Ammonia (R00220, EC 4.3.1.19). Catalysed by threonine dehydratase: ilvA (EQG53_00450), EQG53_05785, EQG53_04395.
L-Threonine <=> Glycine. L-Threonine <=> Glycine + Acetaldehyde (R00751, EC 4.1.2.48). Catalysed by threonine aldolase: EQG53_13740.
Glycine <=> L-2-Amino-3-oxobutanoic acid. Acetyl-CoA + Glycine <=> CoA + L-2-Amino-3-oxobutanoic acid (R00371, EC 2.3.1.29). Catalysed by glycine C-acetyltransferase: EQG53_15350.
Glycine => 5-Aminolevulinate. Succinyl-CoA + Glycine <=> 5-Aminolevulinate + CoA + CO2 (R00830, EC 2.3.1.37). Catalysed by 5-aminolevulinate synthase: hemA (EQG53_10975), hemA (EQG53_01395).
Glycine <=> L-Allothreonine. L-Allothreonine <=> Glycine + Acetaldehyde (R06171, EC 4.1.2.48). Catalysed by threonine aldolase: EQG53_13740.
L-Threonine => 2-Oxobutanoate. L-Threonine <=> 2-Oxobutanoate + Ammonia (R00996, EC 4.3.1.19). Catalysed by threonine dehydratase: ilvA, EQG53_05785, EQG53_04395.
L-Threonine => L-2-Amino-3-oxobutanoic acid. L-Threonine + NAD+ <=> L-2-Amino-3-oxobutanoic acid + NADH + H+ (R01465, EC 1.1.1.103). Catalysed by threonine 3-dehydrogenase: EQG53_15345.
L-Serine => L-Cysteine. L-Serine + Hydrogen sulfide <=> L-Cysteine + H2O (R00891, EC 4.2.1.22). Catalysed by cystathionine beta-synthase: EQG53_09490.
L-Serine => L-Tryptophan. L-Serine + Indoleglycerol phosphate <=> L-Tryptophan + D-Glyceraldehyde 3-phosphate + H2O (R02722, EC 4.2.1.20). Catalysed by tryptophan synthase alpha chain: EQG53_03050; tryptophan synthase beta chain: trpB (EQG53_03060).
D-Glycerate => 3-Phospho-D-glycerate. ATP + D-Glycerate <=> ADP + 3-Phospho-D-glycerate (R01514, EC 2.7.1.31). Catalysed by D-glycerate 3-kinase: EQG53_03715.
2-Phospho-D-glycerate <=> 3-Phospho-D-glycerate (R01518, EC 5.4.2.11). Catalysed by 2,3-bisphosphoglycerate-dependent phosphoglycerate mutase: EQG53_03220.

[Modules complete in this genome]
Cysteine biosynthesis, homocysteine + serine => cysteine (M00338)
Threonine biosynthesis, aspartate => homoserine => threonine (M00018)
Glycine cleavage system (M00621)
